# Nutrient uptake > nitrogen assimilation > nitrate uptake system > transcriptional repressor (NIGT)

Organism: Populus trichocarpa
Source: MapMan bin assignment (PLAZA 5.0)

Genes assigned to this bin (2):
- LOC7483936 (transcription factor HHO2)
- LOC7489367 (transcription factor HHO3)

Identifier: 25.1.2.3
Parent bin: Nutrient uptake > nitrogen assimilation > nitrate uptake system
